Nitrogen metabolism in Leisingera methylohalidivorans DSM 14336 DSM 14336 MB2
Subsystem of EMBL GEMs Leisingera methylohalidivorans DSM 14336 DSM 14336 MB2, a genome-scale metabolic model of Leisingera methylohalidivorans DSM 14336 DSM 14336 MB2. It holds 10 reactions and 14 genes.
The model file names no subsystems; reactions are grouped by the subsystem or pathway that their identifiers have in BiGG, VMH, KEGG or MetaCyc, so a group may be only a fragment of its pathway.

- Allantoin + H2O → Allantoate + H+ in the cytosol. Allantoinase (EC 3.5.2.5), encoded by WP_044008844.1.
- 2-Oxoglutarate + L-Glutamine + 2 H+ + 2 Reduced ferredoxin → 2 L-Glutamate + 2 Oxidized ferredoxin in the cytosol. L-glutamate ferredoxin oxidoreductase (EC 1.4.7.1), encoded by WP_024092193.1.
- CO2 + 5,10-Methylenetetrahydrofolate + NADH + Ammonium → Glycine + NAD+ + 5,6,7,8-Tetrahydrofolate in the cytosol. GLYCL 2 (EC 2.1.2.10), encoded by WP_024091131.1 or WP_024091816.1 or WP_024091952.1.
- CO2 + H2O ⇌ Carbonic acid in the cytosol. Carboxylic acid dissociation, encoded by WP_024091854.1.
- Ubiquinol-8 [cytosol] + Nitrate [periplasm] → Ubiquinone-8 [cytosol] + H2O [periplasm] + Nitrite [periplasm]. Nitrate reductase (Ubiquinol-8), encoded by WP_024091939.1 and WP_024091940.1 and WP_024091941.1.
- Menaquinol 8 [cytosol] + Nitrate [periplasm] → Menaquinone 8 [cytosol] + H2O [periplasm] + Nitrite [periplasm]. Nitrate reductase (Menaquinol-8) (periplasm) (EC 1.7.99.4), encoded by WP_024091939.1 and WP_024091940.1 and WP_024091941.1.
- NADH + 2 Nitric oxide + 2 O2 → H+ + NAD+ + 2 Nitrate in the cytosol. Nitric oxide dioxygenase (EC 1.14.12.17), encoded by WP_024088607.1 or WP_024092779.1.
- 2 H+ + Nitrate + 2 Reduced ferredoxin → H2O + Nitrite + 2 Oxidized ferredoxin in the cytosol. Ferredoxin-nitrate reductase (EC 1.7.7.2), encoded by WP_024092831.1.
- NADPH + 2 Nitric oxide + 2 O2 → H+ + NADP+ + 2 Nitrate in the cytosol. Nitric oxide dioxygenase (EC 1.14.12.17), encoded by WP_024088607.1 or WP_024092779.1.
- 2 H+ + H2O + (-)-Ureidoglycolate → CO2 + Glyoxylate + 2 Ammonium in the cytosol. Ureidoglycolate hydrolase (EC 3.5.3.19), encoded by WP_024091811.1 or WP_024092548.1.